Pentose phosphate pathway in Bartonella koehlerae C-29

Class: Carbohydrate degradation. Proteins placed by automatic annotation (unreviewed entries).

Sub-pathway: D-ribose 5-phosphate from D-ribulose 5-phosphate (non-oxidative stage)
Step 1 of 1: ribose-5-phosphate isomerase (EC 5.3.1.6). Genes: rpiA (O9A_00859, A0A067W747)
  aldehydo-D-ribose 5-phosphate = D-ribulose 5-phosphate [RHEA:14657]

Sub-pathway: D-glyceraldehyde 3-phosphate and beta-D-fructose 6-phosphate from D-ribose 5-phosphate and D-xylulose 5-phosphate (non-oxidative stage)
Step 2 of 3: transaldolase (EC 2.2.1.2). Genes: tal (O9A_00146, A0A067WAI2)
  D-sedoheptulose 7-phosphate + D-glyceraldehyde 3-phosphate = D-erythrose 4-phosphate + beta-D-fructose 6-phosphate [RHEA:17053]

Sub-pathway: D-ribulose 5-phosphate from D-glucose 6-phosphate (oxidative stage)
Step 1 of 3: glucose-6-phosphate dehydrogenase (NADP(+)) (EC 1.1.1.49); glucose-6-phosphate dehydrogenase [NAD(P)(+)] (EC 1.1.1.363). Genes: zwf (O9A_00593, A0A067WER5)
  D-glucose 6-phosphate + NADP(+) = 6-phospho-D-glucono-1,5-lactone + NADPH + H(+) [RHEA:15841]
Step 2 of 3: 6-phosphogluconolactonase (EC 3.1.1.31). Genes: pgl (O9A_00594, A0A067W6B5)
  6-phospho-D-glucono-1,5-lactone + H2O = 6-phospho-D-gluconate + H(+) [RHEA:12556]
